1,4-dihydroxy-2-naphthoate biosynthesis in Halorhodospira halochloris

Class: Quinol/quinone metabolism. Proteins placed by automatic annotation (unreviewed entries).

Sub-pathway: 1,4-dihydroxy-2-naphthoate from chorismate
Step 2 of 7: 2-succinyl-5-enolpyruvyl-6-hydroxy-3-cyclohexene-1-carboxylic-acid synthase (EC 2.2.1.9). Genes: menD (HH1059_00690, A0A0X8XBC1)
  isochorismate + 2-oxoglutarate + H(+) = 5-enolpyruvoyl-6-hydroxy-2-succinyl-cyclohex-3-ene-1-carboxylate + CO2 [RHEA:25593]
Step 3 of 7: 2-succinyl-6-hydroxy-2,4-cyclohexadiene-1-carboxylate synthase (EC 4.2.99.20). Genes: menH (HH1059_00680, A0A110B4U6)
  5-enolpyruvoyl-6-hydroxy-2-succinyl-cyclohex-3-ene-1-carboxylate = (1R,6R)-6-hydroxy-2-succinyl-cyclohexa-2,4-diene-1-carboxylate + pyruvate [RHEA:25597]
Step 6 of 7: 1,4-dihydroxy-2-naphthoyl-CoA synthase (EC 4.1.3.36). Genes: menB (HH1059_00670, A0A0X8X6W3)
  2-succinylbenzoyl-CoA + H(+) = 1,4-dihydroxy-2-naphthoyl-CoA + H2O [RHEA:26562]
